Target: Hcrt
Organism: Mus musculus (translated from human by orthology)
Evidence: text mining, prediction, high-throughput screens or automatic expansion of pathway diagrams; not curated as such by hand
Identifier: O55241
Protein name: Hypocretin neuropeptide precursor

Text-mined or predicted regulation:
1. Cebpb (CCAAT/enhancer-binding protein beta) induces transcription of Hcrt [ExTRI; PMID 16786175]
2. Nr6a1 (Nuclear receptor subfamily 6 group A member 1) induces transcription of Hcrt [ExTRI; PMID 21056546]
3. Pax8 (Paired box protein Pax-8) induces transcription of Hcrt [ExTRI; PMID 17182173]
4. Transcription factors without a cited paper, each regulates transcription of Hcrt: Ctcf, E2f4, Egr1, Ets1, Hnf4a [PAZAR, DoRothEA confidence D]; Fos [HOCOMOCO, PAZAR, DoRothEA confidence C]